Pseudomonas putida PD584_L3
===========================

Carbohydrate-active enzymes of this genome, by CAZy family (locus or protein name [GenBank protein]).
Taxonomy ID: 303
Lineage: cellular organisms; Bacteria; Pseudomonadati; Pseudomonadota; Gammaproteobacteria; Pseudomonadales; Pseudomonadaceae; Pseudomonas; group; Pseudomonas putida
Glycoside Hydrolases (GH) in 28 proteins; GlycosylTransferases (GT) in 39 proteins; Polysaccharide Lyases (PL) in 2 proteins; Carbohydrate Esterases (CE) in 2 proteins; Carbohydrate-Binding Modules (CBM) in 7 proteins

GH3
  PED35_07300 (BglX) [WBT49567.1]
  PED35_10905 (NagZ) [WBT50749.1]
GH5
  PED35_08405 (fragment) [WBT50736.1]
GH8
  PED35_13315 (BcsZ) [WBT50686.1]
GH13
  PED35_14705 (TreS) [WBT45916.1]
  PED35_20000 [WBT46911.1]
  PED35_20030 (TreS) [WBT46917.1]
  PED35_20035 [WBT46918.1]
GH15
  PED35_19940 [WBT46899.1]
GH17
  PED35_08705 [WBT49837.1]
GH17+GT2
  PED35_07910 [WBT49687.1]
GH23
  PED35_17110 [WBT46361.1]
  PED35_10835 [WBT50227.1]
  PED35_11640 [WBT50373.1]
  PED35_05435 (MltF) [WBT49220.1]
GH23+CBM50+CBM50
  PED35_20470 [WBT46998.1]
GH50
  PED35_05900 [WBT49311.1]
GH77
  PED35_19995 (MalQ) [WBT46910.1]
GH102
  PED35_24545 [WBT47763.1]
GH103
  PED35_23680 (MltB) [WBT47598.1]
  PED35_23645 [WBT47591.1]
GH148
  PED35_15620 [WBT46077.1]
GH186
  PED35_24820 [WBT47813.1]
GHnc
  PED35_09645 (MltG) [WBT50010.1]
  PED35_23675 [WBT47597.1]
GT2
  PED35_15655 [WBT46084.1]
  PED35_15645 [WBT46082.1]
  PED35_16280 [WBT46207.1]
  PED35_15670 [WBT46087.1]
  PED35_08980 [WBT49889.1]
  PED35_24815 (MdoH) [WBT47812.1]
  PED35_06715 [WBT49460.1]
  PED35_08975 [WBT49888.1]
  PED35_00180 [WBT48232.1]
  PED35_13305 (BcsA) [WBT50684.1]
GT4
  PED35_15665 [WBT46086.1]
  PED35_01835 [WBT48542.1]
  PED35_07135 [WBT49537.1]
  PED35_10800 [WBT50220.1]
  PED35_09025 [WBT50741.1]
  PED35_04175 [WBT48976.1]
  PED35_08945 [WBT49882.1]
  PED35_09020 [WBT49895.1]
  PED35_24400 [WBT47735.1]
  PED35_24375 [WBT47730.1]
GT4+GT4+GT4
  PED35_08905 [WBT49876.1]
GT5
  PED35_19985 (GlgA) [WBT46908.1]
GT9
  PED35_01825 (WaaF) [WBT48540.1]
  PED35_01830 (WaaC) [WBT48541.1]
GT19
  PED35_08025 (LpxB) [WBT49710.1]
GT26
  PED35_15675 [WBT46088.1]
GT28
  PED35_06965 (MurG) [WBT49504.1]
GT30
  PED35_24325 (WaaA) [WBT47720.1]
GT35
  PED35_24895 [WBT47827.1]
GT51
  PED35_23025 (MrcB) [WBT47476.1]
  PED35_03035 (PbpC) [WBT48767.1]
  PED35_25110 [WBT47867.1]
GT73
  PED35_15105 [WBT45988.1]
GT104
  PED35_09300 (EarP) [WBT49949.1]
GT119
  PED35_06960 (FtsW) [WBT50729.1]
  PED35_23685 (RodA) [WBT50804.1]
GTnc
  PED35_17235 (NrfB) [WBT46386.1]
  PED35_24385 [WBT47732.1]
PL5
  PED35_06685 [WBT49454.1]
PL7
  PED35_18945 [WBT46716.1]
CE4
  PED35_21200 (PuuE) [WBT47137.1]
CE11
  PED35_06995 (LpxC) [WBT49510.1]
CBM48+GH13
  PED35_19990 (TreZ) [WBT46909.1]
  PED35_20010 (GlgX) [WBT46913.1]
  PED35_20025 (GlgB) [WBT46916.1]
CBM50
  PED35_01370 (LysM) [WBT48454.1]
  PED35_24170 [WBT47690.1]
  PED35_08110 [WBT50735.1]